MapMan bin: Protein modification > phosphorylation > CAMK protein kinase superfamily > SNF1-related SnRK1 kinase complex
Species: Miscanthus sinensis
Database: MapMan bin assignment (PLAZA 5.0)
Identifier: 18.4.5.1
Parent bin: Protein modification > phosphorylation > CAMK protein kinase superfamily
Child terms with annotated genes: Protein modification > phosphorylation > CAMK protein kinase superfamily > SNF1-related SnRK1 kinase complex > catalytic subunit alpha (7); Protein modification > phosphorylation > CAMK protein kinase superfamily > SNF1-related SnRK1 kinase complex > regulatory subunit beta (9); Protein modification > phosphorylation > CAMK protein kinase superfamily > SNF1-related SnRK1 kinase complex > regulatory subunit gamma (7); Protein modification > phosphorylation > CAMK protein kinase superfamily > SNF1-related SnRK1 kinase complex > regulatory subunit betagamma (4)

Protein modification > phosphorylation > CAMK protein kinase superfamily > SNF1-related SnRK1 kinase complex > catalytic subunit alpha (7):
Misin17G212000, Misin02G390400, Misin17G210600, MisinT291900, Misin02G381600, Misin05G248700, Misin17G210700

Protein modification > phosphorylation > CAMK protein kinase superfamily > SNF1-related SnRK1 kinase complex > regulatory subunit beta (9):
- Misin01G372400
- Misin02G362700
- Misin03G366700
- Misin04G402000
- Misin07G238600
- Misin13G176600
- Misin16G182700
- Misin17G000900
- Misin17G181300

Protein modification > phosphorylation > CAMK protein kinase superfamily > SNF1-related SnRK1 kinase complex > regulatory subunit gamma (7):
Misin05G202000 Misin12G052400 Misin06G175300 Misin05G181100 Misin05G410900 Misin06G379000 Misin06G208200

Protein modification > phosphorylation > CAMK protein kinase superfamily > SNF1-related SnRK1 kinase complex > regulatory subunit betagamma (4):
- Misin01G000100
- Misin11G062600
- Misin12G075000
- Misin16G026900
